(S)-3-hydroxy-3-methylglutaryl-CoA degradation in Pseudocercospora fuligena

Class: Metabolic intermediate metabolism. Proteins placed by automatic annotation (unreviewed entries).

Sub-pathway: acetoacetate from (S)-3-hydroxy-3-methylglutaryl-CoA
Step 1 of 1: hydroxymethylglutaryl-CoA lyase (EC 4.1.3.4). Genes: HII31_13483 (A0A8H6R612), HII31_03818 (A0A8H6RQ33)
  (3S)-3-hydroxy-3-methylglutaryl-CoA = acetoacetate + acetyl-CoA [RHEA:24404]
